A KEGG organism pathway
Organism: Pseudoalteromonas tetraodonis (Prokaryotes > Bacteria > other Gammaproteobacteria > Pseudoalteromonas)
Projected from a reference pathway through KEGG orthologs, so not all of it need apply to this organism.

Reactions
Daidzin => Daidzein. Daidzin + H2O <=> Daidzein + beta-D-Glucose (R13051, EC 3.2.1.21). Catalysed by beta-glucosidase: bglX (PTET_a0734), bglX (PTET_a2883); beta-glucosidase: bglB (PTET_a0732).
Genistin => Genistein. Genistin + H2O <=> Genistein + beta-D-Glucose (R13052, EC 3.2.1.21). Catalysed by beta-glucosidase: bglX; beta-glucosidase: bglB.
Isoquercitrin => Quercetin. Isoquercitrin + H2O <=> Quercetin + beta-D-Glucose (R13065, EC 3.2.1.21). Catalysed by beta-glucosidase: bglX; beta-glucosidase: bglB.
Naringenin 7-O-beta-D-glucoside => Naringenin. Naringenin 7-O-beta-D-glucoside + H2O <=> Naringenin + beta-D-Glucose (R13081, EC 3.2.1.21). Catalysed by beta-glucosidase: bglX; beta-glucosidase: bglB.

The pathway described above: Degradation of flavonoids - Pseudoalteromonas tetraodonis
KEGG pathway ptd00946
Class: Metabolism > Biosynthesis of other secondary metabolites
